Benzoate degradation - Paragemmobacter aquarius
KEGG pathway geh00362
Organism: Paragemmobacter aquarius (Prokaryotes > Bacteria > Alphaproteobacteria > Paragemmobacter)
Derived from the reference map by orthology, which does not show that the pathway is active here.
Class: Metabolism > Xenobiotics biodegradation and metabolism

Reactions:
  2-Oxo-2,3-dihydrofuran-5-acetate => 3-Oxoadipate. 2-Oxo-2,3-dihydrofuran-5-acetate + H2O <=> 3-Oxoadipate (R02991, EC 3.1.1.24). Catalysed by 3-oxoadipate enol-lactonase: pcaD (HYN69_12575).
  Cyclohexane-1-carboxylate => trans-4-Hydroxycyclohexanecarboxylate. Cyclohexane-1-carboxylate + 2 Reduced ferredoxin + Oxygen + 2 H+ <=> trans-4-Hydroxycyclohexanecarboxylate + 2 Oxidized ferredoxin + H2O (R13327, EC 1.14.15.40). Catalysed by 3-phenylpropionate/trans-cinnamate dioxygenase ferredoxin reductase component: HYN69_01590; ferredoxin, 2Fe-2S: HYN69_03945.
  Catechol => 2-Hydroxymuconate semialdehyde. Catechol + Oxygen <=> 2-Hydroxymuconate semialdehyde (R00816, EC 1.13.11.2). Catalysed by catechol 2,3-dioxygenase: HYN69_12230.
  Benzene-1,2,4-triol => 3-Hydroxy-cis,cis-muconate. Benzene-1,2,4-triol + Oxygen <=> 3-Hydroxy-cis,cis-muconate (R04061, EC 1.13.11.37). Catalysed by hydroxyquinol 1,2-dioxygenase: HYN69_01440.
  2-Maleylacetate => 3-Oxoadipate. 3-Oxoadipate + NAD+ <=> 2-Maleylacetate + NADH + H+ (R02988, EC 1.3.1.32). Catalysed by maleylacetate reductase: HYN69_01385.
  3-Oxoadipate => 3-Oxoadipyl-CoA. Succinyl-CoA + 3-Oxoadipate <=> Succinate + 3-Oxoadipyl-CoA (R02990, EC 2.8.3.6). Catalysed by 3-oxoadipate CoA-transferase, alpha subunit: HYN69_01370; 3-oxoadipate CoA-transferase, beta subunit: HYN69_01375.
  3-Oxoadipyl-CoA => Succinyl-CoA + Acetyl-CoA. Succinyl-CoA + Acetyl-CoA <=> CoA + 3-Oxoadipyl-CoA (R00829, EC 2.3.1.174). Catalysed by 3-oxoadipyl-CoA thiolase: pcaF (HYN69_00490), pcaF (HYN69_01380).
  2-Maleylacetate => 3-Oxoadipate. 3-Oxoadipate + NADP+ <=> 2-Maleylacetate + NADPH + H+ (R02989, EC 1.3.1.32). Catalysed by maleylacetate reductase: HYN69_01385.
  2-Carboxy-2,5-dihydro-5-oxofuran-2-acetate <=> 2-Oxo-2,3-dihydrofuran-5-acetate. 2-Carboxy-2,5-dihydro-5-oxofuran-2-acetate <=> 2-Oxo-2,3-dihydrofuran-5-acetate + CO2 (R03470, EC 4.1.1.44). Catalysed by 4-carboxymuconolactone decarboxylase: HYN69_05850.
  Parapyruvate => Pyruvate. Parapyruvate <=> 2 Pyruvate (R00008, EC 4.1.3.17). Catalysed by 4-hydroxy-4-methyl-2-oxoglutarate aldolase: HYN69_03510.
  4-Hydroxybenzoyl-CoA => 4-Hydroxybenzoate. 4-Hydroxybenzoyl-CoA + H2O <=> 4-Hydroxybenzoate + CoA (R01301, EC 3.1.2.23). Catalysed by 4-hydroxybenzoyl-CoA thioesterase: HYN69_07140, HYN69_07225.
  3-Hydroxypimeloyl-CoA => 3-Oxopimeloyl-CoA. 3-Hydroxypimeloyl-CoA + NAD+ <=> 3-Oxopimeloyl-CoA + NADH + H+ (R05305, EC 1.1.1.35). Catalysed by 3-hydroxyacyl-CoA dehydrogenase / enoyl-CoA hydratase / 3-hydroxybutyryl-CoA epimerase: HYN69_15775; 3-hydroxyacyl-CoA dehydrogenase: HYN69_09865.
  Glutaryl-CoA => Crotonoyl-CoA. Glutaryl-CoA + Electron-transferring flavoprotein <=> Crotonoyl-CoA + Reduced electron-transferring flavoprotein + CO2 (R02488, EC 1.3.8.6). Catalysed by glutaryl-CoA dehydrogenase: HYN69_06990.
  Crotonoyl-CoA => (S)-3-Hydroxybutanoyl-CoA. (S)-3-Hydroxybutanoyl-CoA <=> Crotonoyl-CoA + H2O (R03026, EC 4.2.1.17). Catalysed by 3-hydroxyacyl-CoA dehydrogenase / enoyl-CoA hydratase / 3-hydroxybutyryl-CoA epimerase: HYN69_15775.
  (S)-3-Hydroxybutanoyl-CoA => Acetoacetyl-CoA. (S)-3-Hydroxybutanoyl-CoA + NADP+ <=> Acetoacetyl-CoA + NADPH + H+ (R01976, EC 1.1.1.157). Catalysed by 3-hydroxybutyryl-CoA dehydrogenase: HYN69_01760.
  Acetoacetyl-CoA => Acetyl-CoA. 2 Acetyl-CoA <=> CoA + Acetoacetyl-CoA (R00238, EC 2.3.1.9). Catalysed by acetyl-CoA C-acetyltransferase: HYN69_11875, HYN69_15060, HYN69_15760.
  4-Carboxy-4-hydroxy-2-oxoadipate <=> Oxaloacetate + Pyruvate (R00350, EC 4.1.3.17). Catalysed by 4-hydroxy-4-methyl-2-oxoglutarate aldolase: HYN69_03510.
  3-Sulfocatechol => 2-Hydroxymuconate. 3-Sulfocatechol + Oxygen + H2O <=> 2-Hydroxymuconate + Sulfite (R07795, EC 1.13.11.2). Catalysed by catechol 2,3-dioxygenase: HYN69_12230.

Compounds on the reference map, across all species:
Pyruvate; Acetyl-CoA; Oxaloacetate; Acetaldehyde; Catechol; Succinyl-CoA; Phenol; 4-Hydroxybenzoate; Benzoate; 2,3-Dihydroxybenzoate; 3,4-Dihydroxybenzoate; Acetoacetyl-CoA; Benzoyl-CoA; Glutaryl-CoA; Hydroquinone; 3-Hydroxybenzoate; 2-Hydroxy-2,4-pentadienoate; 2,5-Dihydroxybenzoate; 2-Hydroxymuconate semialdehyde; 3-Oxoadipate; Crotonoyl-CoA; Pimeloyl-CoA; (S)-3-Hydroxybutanoyl-CoA; 3-Carboxy-cis,cis-muconate; 2-Carboxy-2,5-dihydro-5-oxofuran-2-acetate; Benzene; Resorcinol; 2-Maleylacetate; 3-Oxoadipyl-CoA; Glutaconyl-1-CoA; cis,cis-Muconate; 2-Hydroxymuconate; 4-Methoxybenzoate; Benzene-1,2,4-triol; 4-Hydroxybenzoyl-CoA; gamma-Oxalocrotonate; 2-Oxo-2,3-dihydrofuran-5-acetate; 4-Hydroxy-2-oxopentanoate; 2-Pyrone-4,6-dicarboxylate; 3-Hydroxy-cis,cis-muconate; 4-Oxocyclohexanecarboxylate; cis-1,2-Dihydrobenzene-1,2-diol; 4-Carboxy-4-hydroxy-2-oxoadipate; (1E,3E)-4-Hydroxybuta-1,3-diene-1,2,4-tricarboxylate; trans-4-Hydroxycyclohexanecarboxylate; (1E)-4-Oxobut-1-ene-1,2,4-tricarboxylate; 3-Carboxy-2-hydroxymuconate semialdehyde; 4-Carboxy-2-hydroxymuconate semialdehyde; 3-Carboxy-2,5-dihydro-5-oxofuran-2-acetate; 2-Hydroxy-2-hydropyrone-4,6-dicarboxylate; Parapyruvate; 4-Methylene-2-oxoglutarate; (1R,6S)-1,6-Dihydroxycyclohexa-2,4-diene-1-carboxylate; Cyclohexa-1,5-diene-1-carbonyl-CoA; 2-Aminobenzenesulfonate; 3-Sulfocatechol; 3-Hydroxypimeloyl-CoA; 3-Oxopimeloyl-CoA; 6-Carboxyhex-2-enoyl-CoA; 6-Hydroxycyclohex-1-ene-1-carbonyl-CoA; Cyclohexa-2,5-diene-1-carbonyl-CoA; Cyclohexa-1,4-diene-1-carbonyl-CoA; Cyclohex-1-ene-1-carbonyl-CoA; 2-Hydroxycyclohexane-1-carbonyl-CoA; 2-Oxocyclohexane-1-carbonyl-CoA; 6-Oxocyclohex-1-ene-1-carbonyl-CoA; Cyclohexane-1-carboxylate; Cyclohexane-1-carbonyl-CoA; 5-Carboxy-2-pentenoyl-CoA; (S)-5-Oxo-2,5-dihydrofuran-2-acetate; 3,4-Didehydroadipyl-CoA; 3,4-Didehydroadipyl-CoA semialdehyde; 2,3-Epoxy-2,3-dihydrobenzoyl-CoA; 2,6-Dihydroxybenzoate; cis-4-Hydroxycyclohexane-1-carboxylate; 4-Oxocyclohex-2-ene-1-carboxylate; 4-Oxocyclohex-2,5-dienecarboxylate

Related pathways:
  Glycolysis / Gluconeogenesis; Citrate cycle (TCA cycle); Tyrosine metabolism; Phenylalanine metabolism; Chlorocyclohexane and chlorobenzene degradation; Aminobenzoate degradation; Folate biosynthesis
